# Inositol phosphate metabolism - Methylorubrum zatmanii
KEGG pathway mza00562
Organism: Methylorubrum zatmanii (Prokaryotes > Bacteria > Alphaproteobacteria > Methylorubrum)
The steps and any description are KEGG's general ones. This genome's genes are matched to them by orthology.
Class: Metabolism > Carbohydrate metabolism

Reactions
- 1D-myo-Inositol 3-phosphate => myo-Inositol. 1D-myo-Inositol 3-phosphate + H2O <=> myo-Inositol + Orthophosphate (R01187, EC 3.1.3.25). Catalysed by myo-inositol-1(or 4)-monophosphatase: B2G69_09770, B2G69_11455.
- Inositol 1-phosphate => myo-Inositol. Inositol 1-phosphate + H2O <=> myo-Inositol + Orthophosphate (R01185, EC 3.1.3.25). Catalysed by myo-inositol-1(or 4)-monophosphatase: B2G69_09770, B2G69_11455.
- 3-Oxopropanoate => Acetyl-CoA. 3-Oxopropanoate + CoA + NAD+ <=> Acetyl-CoA + CO2 + NADH + H+ (R00705, EC 1.2.1.18, 1.2.1.27). Catalysed by malonate-semialdehyde dehydrogenase (acetylating) / methylmalonate-semialdehyde dehydrogenase: B2G69_13715.
- 3-Oxopropanoate => Acetyl-CoA. 3-Oxopropanoate + CoA + NADP+ <=> Acetyl-CoA + CO2 + NADPH + H+ (R00706, EC 1.2.1.18). Catalysed by malonate-semialdehyde dehydrogenase (acetylating) / methylmalonate-semialdehyde dehydrogenase: B2G69_13715.
- Glycerone phosphate => D-Glyceraldehyde 3-phosphate. D-Glyceraldehyde 3-phosphate <=> Glycerone phosphate (R01015, EC 5.3.1.1). Catalysed by triosephosphate isomerase (TIM): B2G69_05300.
- myo-Inositol 4-phosphate => myo-Inositol. myo-Inositol 4-phosphate + H2O <=> myo-Inositol + Orthophosphate (R01186, EC 3.1.3.25). Catalysed by myo-inositol-1(or 4)-monophosphatase: B2G69_09770, B2G69_11455.
- D-Glucose 6-phosphate <=> 1D-myo-Inositol 3-phosphate (R07324, EC 5.5.1.4). Catalysed by myo-inositol-1-phosphate synthase: B2G69_20930.
